Biotin metabolism - Sulfitobacter rhodophyticola
KEGG pathway srhd00780
Organism: Sulfitobacter rhodophyticola (Prokaryotes > Bacteria > Alphaproteobacteria > Sulfitobacter)
Projected from a reference pathway through KEGG orthologs, so not all of it need apply to this organism.
Only part of this genome's gene assignments is listed here.
Class: Metabolism > Metabolism of cofactors and vitamins

Reactions:
* Malonyl-[acp] methyl ester => 3-Ketoglutaryl-[acp] methyl ester. Malonyl-[acp] methyl ester + Malonyl-[acyl-carrier protein] <=> 3-Ketoglutaryl-[acp] methyl ester + CO2 + Acyl-carrier protein (R10115, EC 2.3.1.179, 2.3.1.41). Catalysed by 3-oxoacyl-[acyl-carrier-protein] synthase I: fabB (AB4X18_21200); 3-oxoacyl-[acyl-carrier-protein] synthase II: fabF (AB4X18_03340).
* Glutaryl-[acp] methyl ester => 3-Ketopimeloyl-[acp] methyl ester. Glutaryl-[acp] methyl ester + Malonyl-[acyl-carrier protein] <=> 3-Ketopimeloyl-[acp] methyl ester + CO2 + Acyl-carrier protein (R10119, EC 2.3.1.179, 2.3.1.41). Catalysed by 3-oxoacyl-[acyl-carrier-protein] synthase I: fabB; 3-oxoacyl-[acyl-carrier-protein] synthase II: fabF.
